EMBL GEMs Catenulispora acidiphila DSM 44928: Nucleotide Metabolism
Organism: Catenulispora acidiphila DSM 44928
3 reactions and 3 genes.
The model file names no subsystems; reactions are grouped by the subsystem or pathway that their identifiers have in BiGG, VMH, KEGG or MetaCyc, so a group may be only a fragment of its pathway.

- AMP + Inorganic triphosphate <-> ADP + Diphosphate in the cytosol. Adenylate kinase (Inorganic triphosphate) (EC 2.7.4.3), encoded by WP_012785179.1.
- ATP + Ammonium + UTP -> ADP + CTP + 2 H+ + Phosphate in the cytosol. CTP synthase  NH3 (EC 6.3.4.2), encoded by WP_015793999.1.
- H+ + H2O + 5-Methylcytosine <-> Ammonium + Thymine in the cytosol. 5-Methylcytosine aminohydrolase (EC 3.5.4.1), encoded by WP_015797114.1.